A6J5E6
Organism: Rattus norvegicus (translated from human by orthology)
Modification: phosphorylation
Evidence: text mining, prediction, high-throughput screens or automatic expansion of pathway diagrams; not curated as such by hand; the effect may be indirect

Proteins and sites reported downstream:
- Igf1r: Tyr1162 [Reactome; PMID 12746903]; Tyr1166 [Reactome; PMID 12746903]; Tyr1167 [Reactome; PMID 12746903]